Organism: Sedimentibacter saalensis. Proteins placed by automatic annotation (unreviewed entries).

Member: acyl phosphate:glycerol-3-phosphate acyltransferase (EC 2.3.1.275). Genes: plsY (LY60_02220, A0A562J9V7)
  an acyl phosphate + sn-glycerol 3-phosphate = a 1-acyl-sn-glycero-3-phosphate + phosphate [RHEA:34075]
Member: phosphate acyltransferase (EC 2.3.1.274). Genes: plsX (LY60_00799, A0A562JH32)
  a fatty acyl-[ACP] + phosphate = an acyl phosphate + holo-[ACP] [RHEA:42292]

Pathway: phospholipid metabolism (lipid metabolism) in Sedimentibacter saalensis.
